# Predicted complex DDX52-NSD2-RBMX2-TAF1A and others
Organism: Homo sapiens
Complex Portal accession: CPX-16414

Components:
NSD2 (Histone-lysine N-methyltransferase NSD2, UniProt O96028)
TAF1C (TATA box-binding protein-associated factor RNA polymerase I subunit C, UniProt Q15572)
TAF1A (TATA box-binding protein-associated factor RNA polymerase I subunit A, UniProt Q15573)
ZNF668 (Zinc finger protein 668, UniProt Q96K58)
DDX52 (Probable ATP-dependent RNA helicase DDX52, UniProt Q9Y2R4)
RBMX2 (RNA-binding motif protein, X-linked 2, UniProt Q9Y388)

hu.MAP: huMAP3_04077.1
Evidence: machine learning method evidence used in automatic assertion (ECO:0008004)